Pathway: Integrated stress response (ISR) signaling pathway - Marinilongibacter aquaticus
KEGG pathway maqa04156
Organism: Marinilongibacter aquaticus (Prokaryotes > Bacteria > Bacteroidota > Marinilongibacter)
Projected from a reference pathway through KEGG orthologs, so not all of it need apply to this organism.
Only part of this genome's gene assignments is listed here.
Class: Cellular Processes > Cell growth and death

Genes
* dnaK (LAG90_01095): molecular chaperone DnaK [K04043]
* groL (LAG90_04155): chaperonin GroEL [K04077; EC 5.6.1.7]
* htpG (LAG90_06995): molecular chaperone HtpG [K04079]
